Organism: Aliiruegeria haliotis. Proteins placed by automatic annotation (unreviewed entries).

Sub-pathway: L-homocysteine from S-adenosyl-L-homocysteine
Step 1 of 1: adenosylhomocysteinase (EC 3.13.2.1). Genes: ahcY (CLV78_11291, A0A2T0RHT6)
  S-adenosyl-L-homocysteine + H2O = L-homocysteine + adenosine [RHEA:21708]

Pathway: L-homocysteine biosynthesis (amino-acid biosynthesis) in Aliiruegeria haliotis.
